# Tyrosine metabolism - Plasmodium berghei
KEGG pathway pbe00350
Organism: Plasmodium berghei (Eukaryotes > Protists > Alveolates > Apicomplexans)
The steps and any description are KEGG's general ones. This genome's genes are matched to them by orthology.
Class: Metabolism > Amino acid metabolism

Reactions
L-Tyrosine <=> 3-(4-Hydroxyphenyl)pyruvate. L-Tyrosine + 2-Oxoglutarate <=> 3-(4-Hydroxyphenyl)pyruvate + L-Glutamate (R00734, EC 2.6.1.1). Catalysed by aspartate aminotransferase, mitochondrial: PBANKA_0302300 (55147946).
3-(4-Hydroxyphenyl)pyruvate <=> 2-Hydroxy-3-(4-hydroxyphenyl)propenoate (R03342, EC 5.3.2.1). Catalysed by phenylpyruvate tautomerase: PBANKA_1444000 (55152479).
